A KEGG organism pathway
Organism: Pochonia chlamydosporia (Eukaryotes > Fungi > Ascomycetes > Sordariomycetes)
The steps and any description are KEGG's general ones. This genome's genes are matched to them by orthology.
Only part of this genome's gene assignments is listed here.

Reactions:
(GlcA)2 (GlcN)1 (GlcNAc)1 (S)3 => (GlcA)2 (GlcN)1 (GlcNAc)1 (S)2. G13036 + H2O <=> G13037 + Sulfate (R07814, EC 3.10.1.1). Catalysed by N-sulfoglucosamine sulfohydrolase: VFPPC_16651.
(GlcA)2 (GlcNAc)2 (S)2 => (GlcA)2 (GlcNAc)1 (S)2. G13038 + H2O <=> G13039 + N-Acetyl-D-glucosamine (R07816, EC 3.2.1.50). Catalysed by alpha-N-acetylglucosaminidase: VFPPC_03733, VFPPC_10313, VFPPC_11246.
(Gal)1 (GlcNAc)2 (S)1 => (Gal)1 (GlcNAc)1 (S)1. G13074 + H2O <=> G01391 + N-Acetyl-D-glucosamine (R07809, EC 3.2.1.52). Catalysed by hexosaminidase: VFPPC_00047, VFPPC_04717, VFPPC_04881, VFPPC_05312, VFPPC_05351, VFPPC_06426, VFPPC_10995, VFPPC_11248, VFPPC_12265.
(Gal)1 (GlcNAc)2 (S)2 => (Gal)1 (GlcNAc)1 (S)1. G13073 + H2O <=> G01391 + N-Acetyl-D-glucosamine 6-sulfate (R07810, EC 3.2.1.52). Catalysed by hexosaminidase: VFPPC_00047, VFPPC_04717, VFPPC_04881, VFPPC_05312, VFPPC_05351, VFPPC_06426, VFPPC_10995, VFPPC_11248, VFPPC_12265.
(GlcA)1 (GlcNAc)2 <=> (GlcA)1 (GlcNAc)1. G00711 + H2O <=> G10008 + N-Acetyl-D-glucosamine (R10831, EC 3.2.1.52). Catalysed by beta-N-acetylhexosaminidase: VFPPC_01461, VFPPC_05280.

Name of this pathway: Glycosaminoglycan degradation - Pochonia chlamydosporia
KEGG pathway pchm00531
Class: Metabolism > Glycan biosynthesis and metabolism
